Pathway: Teichoic acid biosynthesis - Streptococcus gwangjuensis
KEGG pathway sgw00552
Organism: Streptococcus gwangjuensis (Prokaryotes > Bacteria > Bacilli > Streptococcus)
Genes are placed on KEGG's reference pathway by orthology. The organism may not use every step.
Class: Metabolism > Glycan biosynthesis and metabolism

Teichoic acids (TAs) are a class of cell surface glycopolymers found in the cell wall of Gram-positive bacteria. They are anionic polymers consisting of glycerol phosphate (GroP) or ribitol phosphate (RboP) repeat units linked by phosphodiester bonds. There are two types of teichoic acids: wall teichoic acid (WTA), which is attached to peptidoglycan by a disaccharide linkage unit, and lipoteichoic acid (LTA), which is attached to the plasma membrane by the Glc-DAG anchor. The repat units of both WTA and LTA may further be modified by glycosyl residues and/or D-alanine esters, generating structural variations.

Reactions:
* Choline => Choline phosphate. ATP + Choline <=> ADP + Choline phosphate (R01021, EC 2.7.1.32). Catalysed by choline kinase: D7D53_03570.
* Choline phosphate => CDP-choline. CTP + Choline phosphate <=> Diphosphate + CDP-choline (R01890, EC 2.7.7.15). Catalysed by choline-phosphate cytidylyltransferase: D7D53_03580.
* CDP-choline + (FucNAc4N)1 (GalNAc)2 (Glc)1 (Rib-ol)1 (P)1 (PP-Und)1 => (Cho)1 (FucNAc4N)1 (GalNAc)2 (Glc)1 (Rib-ol)1 (P)2 (PP-Und)1. CDP-choline + G13199 <=> CMP + G13200 (R12821, EC 2.7.8.-). Catalysed by lipopolysaccharide cholinephosphotransferase: D7D53_05205.
* (Cho)1 (FucNAc4N)1 (GalNAc)2 (Glc)1 (Rib-ol)1 (P)2 (PP-Und)1 + CDP-choline => (Cho)2 (FucNAc4N)1 (GalNAc)2 (Glc)1 (Rib-ol)1 (P)3 (PP-Und)1. CDP-choline + G13200 <=> CMP + G13201 (R12822, EC 2.7.8.-). Catalysed by teichoic acid cholinephosphotransferase: D7D53_05200.
* (Cho)2 (FucNAc4N)1 (GalNAc)2 (Glc)1 (Rib-ol)1 (P)3 (PP-Und)1 => (Cho)4 (FucNAc4N)2 (GalNAc)4 (Glc)2 (Rib-ol)2 (*)1 (P)6 (PP-Und)1. n G13201 <=> (n-1) di-trans,poly-cis-Undecaprenyl diphosphate + G13202 (R12823, EC 2.4.1.-). Catalysed by teichoic acid polymerase: D7D53_05220.
* alpha-Glc-DAG + (Cho)4 (FucNAc4N)2 (GalNAc)4 (Glc)2 (Rib-ol)2 (*)1 (P)6 (PP-Und)1 => (Cho)4 (DAG)1 (FucNAc4N)2 (GalNAc)4 (Glc)3 (Rib-ol)2 (*)1 (P)6. G13202 + alpha-Glc-DAG <=> G13203 + di-trans,poly-cis-Undecaprenyl diphosphate (R12905). Catalysed by lipoteichoic acid ligase: D7D53_06685.
* di-trans,poly-cis-Undecaprenyl diphosphate => di-trans,poly-cis-Undecaprenyl phosphate. di-trans,poly-cis-Undecaprenyl diphosphate + H2O <=> di-trans,poly-cis-Undecaprenyl phosphate + Orthophosphate (R05627, EC 3.6.1.27). Catalysed by undecaprenyl-diphosphatase: D7D53_00510.
* D-Alanine + (DAG)1 (Glc)2 (GlcNAc)1 (Gro)2 (*)1 (P)2 => (Ala)1 (DAG)1 (Glc)2 (GlcNAc)1 (Gro)2 (*)1 (P)2. ATP + D-Alanine + G13185 <=> AMP + Diphosphate + G13186 (R12812, EC 6.1.1.13). Catalysed by D-alanine--poly(phosphoribitol) ligase subunit 1: dltA (D7D53_09400); membrane protein involved in D-alanine export: dltB (D7D53_09385), dltB (D7D53_09405); D-alanine transfer protein: dltD (D7D53_09390), dltD (D7D53_09415); D-alanine--poly(phosphoribitol) ligase subunit 2: D7D53_09410.
* D-Alanine + (DAG)1 (Gal)2 (Glc)1 (Gro)2 (*)1 (P)2 => (Ala)1 (DAG)1 (Gal)2 (Glc)1 (Gro)2 (*)1 (P)2. ATP + D-Alanine + G13192 <=> AMP + Diphosphate + G13193 (R12904, EC 6.1.1.13). Catalysed by D-alanine--poly(phosphoribitol) ligase subunit 1: dltA; membrane protein involved in D-alanine export: dltB; D-alanine transfer protein: dltD; D-alanine--poly(phosphoribitol) ligase subunit 2: D7D53_09410.
* di-trans,poly-cis-Undecaprenyl phosphate + UDP-AATGal => (FucNAc4N)1 (PP-Und)1. UDP-AATGal + di-trans,poly-cis-Undecaprenyl phosphate <=> G13195 + UMP (R12816, EC 2.7.8.-). Catalysed by AATGal transferase: D7D53_06540.
* CDP-ribitol + (FucNAc4N)1 (Glc)1 (PP-Und)1 => (FucNAc4N)1 (Glc)1 (Rib-ol)1 (P)1 (PP-Und)1. CDP-ribitol + G13196 <=> CMP + G13197 (R12818). Catalysed by teichoic acid ribitol-phosphate transferase: D7D53_05235.
* UDP-N-acetyl-D-galactosamine + (FucNAc4N)1 (Glc)1 (Rib-ol)1 (P)1 (PP-Und)1 => (FucNAc4N)1 (GalNAc)1 (Glc)1 (Rib-ol)1 (P)1 (PP-Und)1. UDP-N-acetyl-D-galactosamine + G13197 <=> UDP + G13198 (R12819, EC 2.4.1.-). Catalysed by teichoic acid N-acetylgalactosaminyltransferase: D7D53_05225.
* UDP-N-acetyl-D-galactosamine + (FucNAc4N)1 (GalNAc)1 (Glc)1 (Rib-ol)1 (P)1 (PP-Und)1 => (FucNAc4N)1 (GalNAc)2 (Glc)1 (Rib-ol)1 (P)1 (PP-Und)1. UDP-N-acetyl-D-galactosamine + G13198 <=> UDP + G13199 (R12820, EC 2.4.1.-). Catalysed by teichoic acid N-acetylgalactosaminyltransferase: D7D53_05230.
* D-Alanine + alpha-Glycosylated WTA => (Ala)1 (Glc)1 (GlcNAc)1 (Gro)2 (ManNAc)1 (*)1 (P)2 (PP-Und)1. ATP + D-Alanine + alpha-Glycosylated WTA <=> AMP + Diphosphate + G13180 (R12863, EC 6.1.1.13). Catalysed by D-alanine--poly(phosphoribitol) ligase subunit 1: dltA; membrane protein involved in D-alanine export: dltB; D-alanine transfer protein: dltD; D-alanine--poly(phosphoribitol) ligase subunit 2: D7D53_09410.
* D-Alanine + beta-Glycosylated WTA => (Ala)1 (Glc)1 (GlcNAc)1 (Gro)1 (ManNAc)1 (Rib-ol)2 (*)1 (P)3 (PP-Und)1. ATP + D-Alanine + beta-Glycosylated WTA <=> AMP + Diphosphate + G13171 (R12867, EC 6.1.1.13). Catalysed by D-alanine--poly(phosphoribitol) ligase subunit 1: dltA; membrane protein involved in D-alanine export: dltB; D-alanine transfer protein: dltD; D-alanine--poly(phosphoribitol) ligase subunit 2: D7D53_09410.
* D-Alanine + alpha-O-GlcNAcylated WTA => (Ala)1 (GlcNAc)2 (Gro)2 (ManNAc)1 (Rib-ol)1 (*)1 (P)3 (PP-Und)1. ATP + D-Alanine + alpha-O-GlcNAcylated WTA <=> AMP + Diphosphate + G13175 (R12871, EC 6.1.1.13). Catalysed by D-alanine--poly(phosphoribitol) ligase subunit 1: dltA; membrane protein involved in D-alanine export: dltB; D-alanine transfer protein: dltD; D-alanine--poly(phosphoribitol) ligase subunit 2: D7D53_09410.
* D-Alanine + beta-O-GlcNAcylated WTA => (Ala)1 (GlcNAc)2 (Gro)2 (ManNAc)1 (Rib-ol)1 (*)1 (P)3 (PP-Und)1. ATP + D-Alanine + beta-O-GlcNAcylated WTA <=> AMP + Diphosphate + G13177 (R12873, EC 6.1.1.13). Catalysed by D-alanine--poly(phosphoribitol) ligase subunit 1: dltA; membrane protein involved in D-alanine export: dltB; D-alanine transfer protein: dltD; D-alanine--poly(phosphoribitol) ligase subunit 2: D7D53_09410.
* D-Alanine + (GlcNAc)2 (Gro)2 (ManNAc)1 (Rib-ol)1 (*)1 (P)3 (PP-Und)1 => (Ala)1 (GlcNAc)2 (Gro)2 (ManNAc)1 (Rib-ol)1 (*)1 (P)3 (PP-Und)1. ATP + D-Alanine + G13178 <=> AMP + Diphosphate + G13179 (R12875, EC 6.1.1.13). Catalysed by D-alanine--poly(phosphoribitol) ligase subunit 1: dltA; membrane protein involved in D-alanine export: dltB; D-alanine transfer protein: dltD; D-alanine--poly(phosphoribitol) ligase subunit 2: D7D53_09410.
* UDP-N-acetyl-alpha-D-glucosamine => UDP-2-acetamido-4-dehydro-2,6-dideoxyglucose. UDP-N-acetyl-alpha-D-glucosamine <=> UDP-2-acetamido-4-dehydro-2,6-dideoxyglucose + H2O (R10266, EC 4.2.1.135). Catalysed by UDP-N-acetylglucosamine 4,6-dehydratase: D7D53_09535.
* UDP-2-acetamido-4-dehydro-2,6-dideoxyglucose => UDP-AATGal. UDP-2-acetamido-4-dehydro-2,6-dideoxyglucose + L-Glutamate <=> UDP-AATGal + 2-Oxoglutarate (R12906, EC 2.6.1.-). Catalysed by UDP-4-amino-4,6-dideoxy-N-acetyl-beta-L-altrosamine / UDP-2-acetamido-4-dehydro-2,6-dideoxyglucose transaminase: D7D53_06535.
* Phosphatidylglycerol + Glc2-DAG => GroP-Glc2DAG. Phosphatidylglycerol + Glc2-DAG <=> 1,2-Diacyl-sn-glycerol + GroP-Glc2DAG (R12900, EC 2.7.8.20). Catalysed by lipoteichoic acid synthase: D7D53_05300.
* Phosphatidylglycerol + GroP-Glc2DAG => Polyglycerolphosphate lipoteichoic acid. n Phosphatidylglycerol + GroP-Glc2DAG <=> n 1,2-Diacyl-sn-glycerol + Polyglycerolphosphate lipoteichoic acid (R12901). Catalysed by lipoteichoic acid synthase: D7D53_05300.
* UDP-D-glucose + 1,2-Diacyl-sn-glycerol => alpha-Glc-DAG. UDP-D-glucose + 1,2-Diacyl-sn-glycerol <=> UDP + alpha-Glc-DAG (R12902, EC 2.4.1.337). Catalysed by 1,2-diacylglycerol 3-alpha-glucosyltransferase: D7D53_03460.
* UDP-D-galactose + alpha-Glc-DAG => GalGlc-DAG. UDP-D-galactose + alpha-Glc-DAG <=> UDP + GalGlc-DAG (R12903, EC 2.4.1.-). Catalysed by 1,2-diacylglycerol-3-alpha-glucose alpha-1,2-galactosyltransferase: D7D53_03455.
* Phosphatidylglycerol + GroP-Gal-Glc-DAG => Polyglycerolphosphate lipoteichoic acid. n Phosphatidylglycerol + GroP-Gal-Glc-DAG <=> n 1,2-Diacyl-sn-glycerol + Polyglycerolphosphate lipoteichoic acid (R12813). Catalysed by lipoteichoic acid synthase: D7D53_05300.

Other genes on the map:
* D7D53_00205: LytR family transcriptional regulator [K01005; EC 2.7.8.-]
* D7D53_05240: LytR family transcriptional regulator [K01005; EC 2.7.8.-]
